A KEGG organism pathway
Organism: Vogesella sp. XCS3 (Prokaryotes > Bacteria > Betaproteobacteria > Vogesella)
The steps and any description are KEGG's general ones. This genome's genes are matched to them by orthology.
Only part of this genome's gene assignments is listed here.

## Reaction sequence 1 (genes listed for only part of it)
(1) L-Glutamate => L-Glutamyl-tRNA(Glu). tRNA(Glu) + L-Glutamate + ATP <=> L-Glutamyl-tRNA(Glu) + Diphosphate + AMP (R05578, EC 6.1.1.17). Catalysed by glutamyl-tRNA synthetase: gltX (LCH97_00545).
(2) L-Glutamyl-tRNA(Glu) => (S)-4-Amino-5-oxopentanoate. L-Glutamyl-tRNA(Glu) + NADPH + H+ <=> (S)-4-Amino-5-oxopentanoate + tRNA(Glu) + NADP+ (R04109, EC 1.2.1.70). Catalysed by glutamyl-tRNA reductase: hemA (LCH97_11490).
(3) (S)-4-Amino-5-oxopentanoate => 5-Aminolevulinate. 5-Aminolevulinate <=> (S)-4-Amino-5-oxopentanoate (R02272, EC 5.4.3.8). Catalysed by glutamate-1-semialdehyde 2,1-aminomutase: LCH97_03875, hemL (LCH97_13230).
(4) 5-Aminolevulinate => Porphobilinogen. 2 5-Aminolevulinate <=> Porphobilinogen + 2 H2O (R00036, EC 4.2.1.24). Catalysed by porphobilinogen synthase: hemB (LCH97_08840).
(5) Porphobilinogen => Hydroxymethylbilane. 4 Porphobilinogen + H2O <=> Hydroxymethylbilane + 4 Ammonia (R00084, EC 2.5.1.61). Catalysed by hydroxymethylbilane synthase: hemC (LCH97_13635).
(6) Hydroxymethylbilane => Uroporphyrinogen III. Reaction R03165.
(7) Uroporphyrinogen III => Coproporphyrinogen III. Uroporphyrinogen III <=> Coproporphyrinogen III + 4 CO2 (R03197, EC 4.1.1.37). Catalysed by uroporphyrinogen decarboxylase: hemE (LCH97_09370).
(8) Coproporphyrinogen III => Protoporphyrinogen IX. Coproporphyrinogen III + Oxygen <=> Protoporphyrinogen IX + 2 CO2 + 2 H2O (R03220, EC 1.3.3.3). Catalysed by coproporphyrinogen III oxidase: hemF (LCH97_14615). Alternatively: Coproporphyrinogen III + 2 S-Adenosyl-L-methionine <=> Protoporphyrinogen IX + 2 CO2 + 2 L-Methionine + 2 5'-Deoxyadenosine (R06895, EC 1.3.98.3). Catalysed by oxygen-independent coproporphyrinogen III oxidase: hemN (LCH97_16895).
(9) Protoporphyrinogen IX => Protoporphyrin. Reaction R03222 or R09489 or R12605.
(10) Protoporphyrin => Heme. Protoporphyrin + Fe2+ <=> Heme + 2 H+ (R00310, EC 4.98.1.1). Catalysed by protoporphyrin/coproporphyrin ferrochelatase: hemH (LCH97_03765).

## Reaction sequence 2 (genes listed for only part of it)
(1) Cob(II)yrinate a,c diamide => Adenosyl cobyrinate a,c diamide. 2 ATP + 2 Cob(II)yrinate a,c diamide + [Reduced NADPH---hemoprotein reductase] <=> 2 Triphosphate + 2 Adenosyl cobyrinate a,c diamide + [Oxidized NADPH---hemoprotein reductase] (R12184, EC 2.5.1.17). Catalysed by cob(I)alamin adenosyltransferase: cobO (LCH97_05355).
(2) Adenosyl cobyrinate a,c diamide => Adenosyl cobyrinate hexaamide. Reaction R05225.
(3) Adenosyl cobyrinate hexaamide => Adenosyl cobinamide. ATP + Adenosyl cobyrinate hexaamide + (R)-1-Aminopropan-2-ol <=> ADP + Orthophosphate + Adenosyl cobinamide (R07302, EC 6.3.1.10). Catalysed by cobalamin biosynthesis protein CobC: cobD (LCH97_05370).
(4) Adenosyl cobinamide => Adenosyl cobinamide phosphate. Adenosyl cobinamide + ATP <=> Adenosyl cobinamide phosphate + ADP (R05221, EC 2.7.1.156). Catalysed by adenosylcobinamide kinase / adenosylcobinamide-phosphate guanylyltransferase: cobU (LCH97_11955). Alternatively: Adenosyl cobinamide + GTP <=> Adenosyl cobinamide phosphate + GDP (R06558, EC 2.7.1.156). Catalysed by adenosylcobinamide kinase / adenosylcobinamide-phosphate guanylyltransferase: cobU.
  Alternative to steps 3-4: Adenosyl cobyrinate hexaamide => Adenosyl cobinamide phosphate. Adenosyl cobyrinate hexaamide + D-1-Aminopropan-2-ol O-phosphate + ATP <=> Adenosyl cobinamide phosphate + ADP + Orthophosphate (R06529, EC 6.3.1.10). Catalysed by cobalamin biosynthesis protein CobC: cobD.
(5) Adenosyl cobinamide phosphate => Adenosine-GDP-cobinamide. Adenosyl cobinamide phosphate + GTP <=> Adenosine-GDP-cobinamide + Diphosphate (R05222, EC 2.7.7.62). Catalysed by adenosylcobinamide kinase / adenosylcobinamide-phosphate guanylyltransferase: cobU.
(6) New starting compound: Dimethylbenzimidazole => N1-(5-Phospho-alpha-D-ribosyl)-5,6-dimethylbenzimidazole. Nicotinate D-ribonucleotide + Dimethylbenzimidazole <=> Nicotinate + N1-(5-Phospho-alpha-D-ribosyl)-5,6-dimethylbenzimidazole + H+ (R04148, EC 2.4.2.21). Catalysed by nicotinate-nucleotide--dimethylbenzimidazole phosphoribosyltransferase: cobT (LCH97_11965).
(7) N1-(5-Phospho-alpha-D-ribosyl)-5,6-dimethylbenzimidazole => alpha-Ribazole. Reaction R04594.
(8) Adenosine-GDP-cobinamide + alpha-Ribazole => Cobamide coenzyme. Reaction R05223.

## Reaction sequence 3 (genes listed for only part of it)
(1) L-Glutamyl-tRNA(Glu) => (S)-4-Amino-5-oxopentanoate. Reaction R04109 (hemA), as in step 2 of reaction sequence 1.
(2) (S)-4-Amino-5-oxopentanoate => 5-Aminolevulinate. Reaction R02272 (LCH97_03875, hemL), as in step 3 of reaction sequence 1.
(3) 5-Aminolevulinate => Porphobilinogen. Reaction R00036 (hemB), as in step 4 of reaction sequence 1.
(4) Porphobilinogen => Hydroxymethylbilane. Reaction R00084 (hemC), as in step 5 of reaction sequence 1.
(5) Hydroxymethylbilane => Uroporphyrinogen III. Reaction R03165.
(6) Uroporphyrinogen III => Precorrin 2. 2 S-Adenosyl-L-methionine + Uroporphyrinogen III <=> 2 S-Adenosyl-L-homocysteine + Precorrin 2 (R03194, EC 2.1.1.107). Catalysed by uroporphyrin-III C-methyltransferase / precorrin-2 dehydrogenase / sirohydrochlorin ferrochelatase: cysG (LCH97_14725); uroporphyrin-III C-methyltransferase: cobA (LCH97_02105), cobA (LCH97_16155).
(7) Precorrin 2 => Sirohydrochlorin. Precorrin 2 + NAD+ <=> Sirohydrochlorin + NADH + H+ (R03947, EC 1.3.1.76). Catalysed by uroporphyrin-III C-methyltransferase / precorrin-2 dehydrogenase / sirohydrochlorin ferrochelatase: cysG.
(8) Sirohydrochlorin => Siroheme. Siroheme + 2 H+ <=> Fe2+ + Sirohydrochlorin (R02864, EC 4.99.1.4). Catalysed by uroporphyrin-III C-methyltransferase / precorrin-2 dehydrogenase / sirohydrochlorin ferrochelatase: cysG.

## Further reactions
  Coproporphyrin III => Fe-coproporphyrin III. Fe-coproporphyrin III + 2 H+ <=> Coproporphyrin III + Fe2+ (R11329, EC 4.99.1.9). Catalysed by protoporphyrin/coproporphyrin ferrochelatase: hemH.
  Cob(I)yrinate a,c diamide => Adenosyl cobyrinate a,c diamide. Cob(I)yrinate a,c diamide + ATP <=> Adenosyl cobyrinate a,c diamide + Triphosphate (R05220, EC 2.5.1.17). Catalysed by cob(I)alamin adenosyltransferase: cobO.
  Uroporphyrinogen I => Coproporphyrinogen I. Uroporphyrinogen I <=> Coproporphyrinogen I + 4 CO2 (R04972, EC 4.1.1.37). Catalysed by uroporphyrinogen decarboxylase: hemE.
  Fe2+ => Fe3+. Oxygen + 4 Fe2+ + 4 H+ <=> 4 Fe3+ + 2 H2O (R00078, EC 1.16.3.1). Catalysed by bacterioferritin: bfr (LCH97_00635), bfr (LCH97_07475).
  Cob(I)alamin => Cobamide coenzyme. ATP + Cob(I)alamin <=> Triphosphate + Cobamide coenzyme (R01492, EC 2.5.1.17). Catalysed by cob(I)alamin adenosyltransferase: cobO.
  Cobinamide => Adenosyl cobinamide. ATP + Cobinamide <=> Triphosphate + Adenosyl cobinamide (R07268, EC 2.5.1.17). Catalysed by cob(I)alamin adenosyltransferase: cobO.

The pathway described above: Porphyrin metabolism - Vogesella sp. XCS3
KEGG pathway vox00860
Class: Metabolism > Metabolism of cofactors and vitamins

## Modules complete in this genome
  Heme biosynthesis, plants and bacteria, glutamate => heme (M00121)
  Cobalamin biosynthesis, cobyrinate a,c-diamide => cobalamin (M00122)
